Glycerophospholipid metabolism in Sideroxydans lithotrophicus ES-1

Class: Membrane lipid metabolism. Proteins placed by automatic annotation (unreviewed entries).

Member: glycerol-3-phosphate dehydrogenase [NAD(P)(+)] (EC 1.1.1.94); glycerol-3-phosphate dehydrogenase (NAD(+)) (EC 1.1.1.8). Genes: gpsA (Slit_2610, D5CND8)
  sn-glycerol 3-phosphate + NAD(+) = dihydroxyacetone phosphate + NADH + H(+) [RHEA:11092]
  sn-glycerol 3-phosphate + NADP(+) = dihydroxyacetone phosphate + NADPH + H(+) [RHEA:11096]
